# RNA processing > organelle machinery > RNA modification > C-to-U RNA editing > PPR-type RNA editing factor activities > RNA editing factor (AHG11)

Organism: Daucus carota
Source: MapMan bin assignment (PLAZA 5.0)

Genes assigned to this bin (1):
- DCAR_029749

Identifier: 16.11.3.3.4.19
Parent bin: RNA processing > organelle machinery > RNA modification > C-to-U RNA editing > PPR-type RNA editing factor activities
